GDP-L-fucose biosynthesis via de novo pathway in Alca torda

Class: Nucleotide-sugar biosynthesis. Proteins placed by automatic annotation (unreviewed entries).

Sub-pathway: GDP-L-fucose from GDP-alpha-D-mannose
Step 1 of 2: GDP-mannose 4,6-dehydratase (EC 4.2.1.47). Genes: Gmds (ALCTOR_R01400, A0A7K6YRS9)
  GDP-alpha-D-mannose = GDP-4-dehydro-alpha-D-rhamnose + H2O [RHEA:23820]
